Glycerol fermentation in Lachnellula occidentalis

Class: Polyol metabolism. Proteins placed by automatic annotation (unreviewed entries).

Sub-pathway: glycerone phosphate from glycerol (oxidative route)
Step 2 of 2: glycerone kinase (EC 2.7.1.29); triokinase (EC 2.7.1.28). Genes: DAK (LOCC1_G005176, A0A8H8RR86), dak1 (LOCC1_G006199, A0A8H8U8Z8)
  dihydroxyacetone + ATP = dihydroxyacetone phosphate + ADP + H(+) [RHEA:15773]
  D-glyceraldehyde + ATP = D-glyceraldehyde 3-phosphate + ADP + H(+) [RHEA:13941]
